# Longevity regulating pathway - multiple species - Spodoptera litura (tobacco cutworm)
KEGG pathway sliu04213
Organism: Spodoptera litura (tobacco cutworm) (Eukaryotes > Animals > Insects > Lepidoptera)
Projected from a reference pathway through KEGG orthologs, so not all of it need apply to this organism.
Class: Organismal Systems > Aging

Aging is a complex process of accumulation of molecular, cellular, and organ damage, leading to loss of function and increased vulnerability to disease and death. Despite the complexity of aging, recent work has shown that dietary restriction (DR) and genetic down-regulation of nutrient-sensing pathways, namely IIS (insulin/insulin-like growth factor signalling) and TOR (target-of- rapamycin) can substantially increase healthy life span of laboratory model organisms. These nutrient signaling pathways are conserved in various organisms. In worms, flies, and mammals, DR reduces signalling through IIS/TOR pathways, deactivating the PI3K/Akt/TOR intracellular signalling cascade and consequently activating the antiaging FOXO family transcription factor(s). In yeast, the effects of DR on life- span extension are associated with reduced activities of the TOR/Sch9 and Ras/PKA pathways and require the serine-threonine kinase Rim15 and transcription factors Gis1 and Msn2/4. These transcription factors (FOXO, DAF-16, Gis1, and Msn2/4) transactivate genes involved in resistance to oxidative stress, energy metabolism, DNA damage repair, glucose metabolism, autophagy and protection of proteins by chaperones.

Interactions and regulation (reference wiring, genes placed by orthology):
- Key: -> activation, -| inhibition, => induced expression, =| repressed expression, --- binding, -+- dissociation, ..> indirect effect, -/- lost interaction, ... state change.
- LOC111349683 group (LOC111349683, LOC111354087, LOC111355654, LOC111355766, LOC111358241) -> InR
- InR -> chico
- chico -> Pi3K92E/Pi3K21B
- Pi3K92E/Pi3K21B -> Phosphatidylinositol-3,4,5-trisphosphate
- Phosphatidylinositol-3,4,5-trisphosphate -> Akt
- Akt -> Ac3 group (Ac3, Ac13E, 111351639 [ADCY1], 111359092 [ADCY2], 111354485 [ADCY8], 111355801 [ADCY8], 111356866 [ADCY8])
- Akt -| foxo (phosphorylation)
- Akt -> mTor/TOR1/raptor (phosphorylation)
- Akt -> AMPKalpha/alc/LOC111352466 (indirect effect)
- Ac3 group -> 3',5'-Cyclic AMP
- 3',5'-Cyclic AMP -> Pka-C1/111358509 [PKA]/111361917 [PKA]
- Pka-C1/111358509 [PKA]/111361917 [PKA] -| foxo (phosphorylation)
- foxo => Sod2; Cat group (Cat, 111349406 [katE], 111349479 [katE], 111349616 [katE], 111349626 [katE], 111357576 [katE], 111357595 [katE], 111357613 [katE], 111357624 [katE], 111357659 [katE], 111357810 [katE], 111357812 [katE], 111357813 [katE], 111357814 [katE], 111357815 [katE], 111357818 [katE], 111357819 [katE], 111357821 [katE], 111357822 [katE]); Atg5
- AMPKalpha/alc/LOC111352466 -| mTor/TOR1/raptor
- mTor/TOR1/raptor -> S6k (phosphorylation)
- 111358813 [IGF1]/111358814 [IGF1] -> LOC111356704
- LOC111356704 -> Ras85D
- Ras85D -> Pi3K92E/Pi3K21B
- LOC111354087 group (LOC111349683, LOC111354087, LOC111355654, LOC111355766, LOC111358241, 111358813 [IGF1], 111358814 [IGF1]) -> LOC111356704
- LOC111356704 -> chico; Pi3K92E/Pi3K21B
- foxo => Sod2 group (Sod2, Time, Sod1, 111348032 [SOD1], 111351968 [SOD1]); Hsc70-4 group (Hsc70-4, 111349289 [HSPA1_6_8], 111355952 [HSPA1_6_8], 111359902 [HSPA1_6_8], 111360058 [HSPA1_6_8], 111362346 [HSPA1_6_8], 111362356 [HSPA1_6_8], 111362365 [HSPA1_6_8], 111363016 [HSPA1_6_8], 111348725 [CRYAB], 111348885 [CRYAB], 111353152 [CRYAB], 111353184 [CRYAB], 111353223 [CRYAB], 111353387 [CRYAB], 111353513 [CRYAB], 111363283 [CRYAB], 111364426 [CRYAB], 111364438 [CRYAB], 111364451 [CRYAB], 111364454 [CRYAB], 111364455 [CRYAB], 111364456 [CRYAB], 111364488 [CRYAB])
- InR -> Pi3K92E
- chico -> Pi3K92E
- Pi3K92E -> Phosphatidylinositol-3,4,5-trisphosphate
- S6k -| fkh
- fkh => Sod2; Cat group
- Ras85D -> 111353397 [adenylate cyclase]
- 111353397 [adenylate cyclase] -> 3',5'-Cyclic AMP

Genes:
- LOC111349683 (111349683): bombyxin B-10-like [K04526]
- LOC111354087 (111354087): bombyxin B-2-like [K04526]
- LOC111355654 (111355654): uncharacterized protein LOC111355654 [K04526]
- LOC111355766 (111355766): bombyxin A-3 homolog [K04526]
- LOC111358241 (111358241): bombyxin A-1 homolog [K04526]
- InR (111353383): insulin-like receptor isoform X1 [K04527; EC 2.7.10.1]
- 111358813: bombyxin C-1-like [K05459]
- 111358814: bombyxin-related peptide B-like [K05459]
- LOC111356704 (111356704): insulin-like receptor [K05087; EC 2.7.10.1]
- chico (111354031): uncharacterized protein LOC111354031 [K16172]
- Ras85D (111354928): LOW QUALITY PROTEIN: GTPase HRas-like [K07827]
- Pi3K92E (111351553): phosphatidylinositol 4,5-bisphosphate 3-kinase catalytic subunit delta isoform isoform X1 [K00922; EC 2.7.1.153]
- Pi3K21B (111348252): phosphatidylinositol 3-kinase regulatory subunit gamma [K02649]
- Akt (111356864): RAC serine/threonine-protein kinase [K04456; EC 2.7.11.1]
- 111351639: Ca(2+)/calmodulin-responsive adenylate cyclase [K08041; EC 4.6.1.1]
- 111359092: adenylate cyclase type 2-like [K08042; EC 4.6.1.1]
- Ac3 (111352455): adenylate cyclase type 8 [K08043; EC 4.6.1.1]
- 111354485: adenylate cyclase type 8-like [K08048; EC 4.6.1.1]
- 111355801: LOW QUALITY PROTEIN: adenylate cyclase type 8-like [K08048; EC 4.6.1.1]
- 111356866: LOW QUALITY PROTEIN: adenylate cyclase type 8-like [K08048; EC 4.6.1.1]
- Ac13E (111358257): adenylate cyclase type 9 isoform X1 [K08049; EC 4.6.1.1]
- Pka-C1 (111357413): cAMP-dependent protein kinase catalytic subunit [K04345; EC 2.7.11.11]
- 111358509: cAMP-dependent protein kinase catalytic subunit-like [K04345; EC 2.7.11.11]
- 111361917: cAMP-dependent protein kinase catalytic subunit alpha-like [K04345; EC 2.7.11.11]
- foxo (111355864): forkhead box protein O-like isoform X1 [K09408]
- Sod2 (111353668): superoxide dismutase [Mn], mitochondrial [K04564; EC 1.15.1.1]
- 111349406: catalase-like [K03781; EC 1.11.1.6]
- 111349479: catalase-like [K03781; EC 1.11.1.6]
- 111349616: catalase-like [K03781; EC 1.11.1.6]
- 111349626: catalase-like [K03781; EC 1.11.1.6]
- 111357576: peroxisomal catalase 1-like [K03781; EC 1.11.1.6]
- 111357595: catalase-like [K03781; EC 1.11.1.6]
- 111357613: catalase-like [K03781; EC 1.11.1.6]
- 111357624: uncharacterized protein LOC111357624 [K03781; EC 1.11.1.6]
- 111357659: peroxisomal catalase 1-like [K03781; EC 1.11.1.6]
- 111357810: catalase-like [K03781; EC 1.11.1.6]
- 111357812: peroxisomal catalase 1-like [K03781; EC 1.11.1.6]
- 111357813: catalase-like [K03781; EC 1.11.1.6]
- 111357814: catalase-like [K03781; EC 1.11.1.6]
- 111357815: catalase-2-like [K03781; EC 1.11.1.6]
- 111357818: catalase-like [K03781; EC 1.11.1.6]
- 111357819: catalase-like [K03781; EC 1.11.1.6]
- 111357821: catalase-2-like [K03781; EC 1.11.1.6]
- 111357822: catalase-like [K03781; EC 1.11.1.6]
- Cat (111360747): catalase [K03781; EC 1.11.1.6]
- Atg5 (111354881): autophagy protein 5 [K08339]
- AMPKalpha (111360388): 5'-AMP-activated protein kinase catalytic subunit alpha-2 isoform X1 [K07198; EC 2.7.11.31]
- alc (111363991): 5'-AMP-activated protein kinase subunit beta-1 isoform X1 [K07199]
- LOC111352466 (111352466): 5'-AMP-activated protein kinase subunit gamma-2-like [K07200]
- mTor (111353671): serine/threonine-protein kinase mTOR [K07203; EC 2.7.11.1]
- TOR1 (111353693): target of rapamycin-like [K07203; EC 2.7.11.1]
- raptor (111359422): regulatory-associated protein of mTOR-like [K07204]
- S6k (111351745): ribosomal protein S6 kinase beta-2 [K04688; EC 2.7.11.1]
- 111348032: superoxide dismutase [Cu-Zn]-like [K04565; EC 1.15.1.1]
- 111351968: superoxide dismutase [Cu-Zn]-like [K04565; EC 1.15.1.1]
- Time (111351983): superoxide dismutase [Cu-Zn]-like [K04565; EC 1.15.1.1]
- Sod1 (111357500): superoxide dismutase [Cu-Zn] [K04565; EC 1.15.1.1]
- 111349289: heat shock protein 68-like [K03283]
- Hsc70-4 (111355362): heat shock 70 kDa protein cognate 4 [K03283]
- 111355952: heat shock protein 68-like [K03283]
- 111359902: major heat shock 70 kDa protein Ab-like [K03283]
- 111360058: putative heat shock 70 kDa protein 7 [K03283]
- 111362346: heat shock protein 68-like [K03283]
- 111362356: major heat shock 70 kDa protein Ab [K03283]
- 111362365: heat shock protein 68-like [K03283]
- 111363016: major heat shock 70 kDa protein Ba-like [K03283]
- 111348725: protein lethal(2)essential for life-like [K09542]
- 111348885: uncharacterized protein LOC111348885 [K09542]
- 111353152: protein lethal(2)essential for life-like [K09542]
- 111353184: heat shock protein Hsp-12.2-like [K09542]
- 111353223: protein lethal(2)essential for life-like [K09542]
- 111353387: protein lethal(2)essential for life-like [K09542]
- 111353513: heat shock protein 22-like [K09542]
- 111363283: protein lethal(2)essential for life-like [K09542]
- 111364426: protein lethal(2)essential for life-like [K09542]
- 111364438: protein lethal(2)essential for life-like [K09542]
- 111364451: protein lethal(2)essential for life-like [K09542]
- 111364454: protein lethal(2)essential for life-like [K09542]
- 111364455: protein lethal(2)essential for life-like [K09542]
- 111364456: protein lethal(2)essential for life-like [K09542]
- 111364488: protein lethal(2)essential for life-like [K09542]
- HDAC1 (111358899): histone deacetylase Rpd3 [K06067; EC 3.5.1.98]
- fkh (111350504): silk gland factor 1 [K08035]
- 111353397: adenylate cyclase type 2-like isoform X1 [K01768; EC 4.6.1.1]
- 111358261: caseinolytic peptidase [K03695]
- 111362183: 5'-AMP-activated protein kinase subunit gamma-2-like isoform X1
